MapMan bin: Lipid metabolism > lipid degradation > phospholipase activities > phospholipase A1 activities
Species: Anthoceros agrestis
Database: MapMan bin assignment (PLAZA 5.0)
Identifier: 5.7.2.1
Parent bin: Lipid metabolism > lipid degradation > phospholipase activities
Child terms with annotated genes: Lipid metabolism > lipid degradation > phospholipase activities > phospholipase A1 activities > phospholipase A1 (PC-PLA1) (2); Lipid metabolism > lipid degradation > phospholipase activities > phospholipase A1 activities > phospholipase A1 (PA-PLA1) (1); Lipid metabolism > lipid degradation > phospholipase activities > phospholipase A1 activities > phosphatidylglycerol lipase (PLIP1) (1)

Lipid metabolism > lipid degradation > phospholipase activities > phospholipase A1 activities > phospholipase A1 (PC-PLA1) (2):
- AagrBONN_evm.TU.Sc2ySwM_117.1131
- AagrBONN_evm.TU.Sc2ySwM_369.199

Lipid metabolism > lipid degradation > phospholipase activities > phospholipase A1 activities > phospholipase A1 (PA-PLA1) (1):
- AagrBONN_evm.TU.Sc2ySwM_228.4088

Lipid metabolism > lipid degradation > phospholipase activities > phospholipase A1 activities > phosphatidylglycerol lipase (PLIP1) (1):
- AagrBONN_evm.TU.Sc2ySwM_344.2783
